Organism: Homo sapiens

Components:
1. RNASEH2A (Ribonuclease H2 subunit A, UniProt O75792)
2. ANKRD26 (Ankyrin repeat domain-containing protein 26, UniProt Q9UPS8)
3. CEP164 (Centrosomal protein of 164 kDa, UniProt Q9UPV0)

hu.MAP: huMAP3_09404.1
Evidence: machine learning method evidence used in automatic assertion (ECO:0008004)

Complex: Predicted complex ANKRD26-CEP164-RNASEH2A
Complex Portal accession: CPX-11077